Organism: Oryza sativa Kitaake
Source: MapMan bin assignment (PLAZA 5.0)

Genes assigned to this bin (1):
- OsKitaake04g102700

MapMan bin: Nutrient uptake > metal homeostasis > iron > regulation > iron uptake regulator (FIT)
Identifier: 25.4.2.1.5
Parent bin: Nutrient uptake > metal homeostasis > iron > regulation
